# Alanine, aspartate and glutamate metabolism - Vibrio rotiferianus
KEGG pathway vro00250
Organism: Vibrio rotiferianus (Prokaryotes > Bacteria > other Gammaproteobacteria > Vibrio)
The steps and any description are KEGG's general ones. This genome's genes are matched to them by orthology.
Class: Metabolism > Amino acid metabolism

[Reactions]
* Succinate semialdehyde => Succinate. Succinate semialdehyde + NAD+ + H2O <=> Succinate + NADH + H+ (R00713, EC 1.2.1.16). Catalysed by succinate-semialdehyde dehydrogenase / glutarate-semialdehyde dehydrogenase: gabD (BSZ04_10270).
* Succinate semialdehyde => Succinate. Succinate semialdehyde + NADP+ + H2O <=> Succinate + NADPH + H+ (R00714, EC 1.2.1.16, 1.2.1.79). Catalysed by succinate-semialdehyde dehydrogenase / glutarate-semialdehyde dehydrogenase: gabD.
* L-Glutamate <=> Ammonia + 2-Oxoglutarate. L-Glutamate + NAD+ + H2O <=> 2-Oxoglutarate + Ammonia + NADH + H+ (R00243, EC 1.4.1.2). Catalysed by glutamate dehydrogenase: BSZ04_15905.
* L-Glutamate <=> Ammonia + 2-Oxoglutarate. L-Glutamate + NADP+ + H2O <=> 2-Oxoglutarate + Ammonia + NADPH + H+ (R00248, EC 1.4.1.13). Catalysed by glutamate synthase (NADPH) large chain: BSZ04_21065, BSZ04_21075; glutamate synthase (NADPH) small chain: gltD (BSZ04_21070), BSZ04_21080.
* L-Glutamine + 2-Oxoglutarate => L-Glutamate. 2 L-Glutamate + NADP+ <=> L-Glutamine + 2-Oxoglutarate + NADPH + H+ (R00114, EC 1.4.1.13). Catalysed by glutamate synthase (NADPH) large chain: BSZ04_21065, BSZ04_21075; glutamate synthase (NADPH) small chain: gltD, BSZ04_21080.
* L-Glutamate => L-Glutamine. ATP + L-Glutamate + Ammonia <=> ADP + Orthophosphate + L-Glutamine (R00253, EC 6.3.1.2). Catalysed by glutamine synthetase: BSZ04_22745.
* L-Glutamine => Ammonia + L-Glutamate. L-Glutamine + H2O <=> L-Glutamate + Ammonia (R00256, EC 3.5.1.2, 6.3.5.5). Catalysed by glutaminase: BSZ04_10365; carbamoyl-phosphate synthase large subunit: BSZ04_21130; carbamoyl-phosphate synthase small subunit: BSZ04_21135.
* L-Glutamine => Carbamoyl phosphate. 2 ATP + L-Glutamine + HCO3- + H2O <=> 2 ADP + Orthophosphate + L-Glutamate + Carbamoyl phosphate (R00575, EC 6.3.5.5). Catalysed by carbamoyl-phosphate synthase large subunit: BSZ04_21130; carbamoyl-phosphate synthase small subunit: BSZ04_21135.
* L-Glutamine => D-Glucosamine 6-phosphate. L-Glutamine + D-Fructose 6-phosphate <=> L-Glutamate + D-Glucosamine 6-phosphate (R00768, EC 2.6.1.16). Catalysed by glutamine---fructose-6-phosphate transaminase (isomerizing): BSZ04_21490.
* L-Glutamine => 5-Phosphoribosylamine. 5-Phosphoribosylamine + Diphosphate + L-Glutamate <=> L-Glutamine + 5-Phospho-alpha-D-ribose 1-diphosphate + H2O (R01072, EC 2.4.2.14). Catalysed by amidophosphoribosyltransferase: BSZ04_12600.
* (S)-1-Pyrroline-5-carboxylate <=> L-Glutamate. (S)-1-Pyrroline-5-carboxylate + NAD+ + 2 H2O <=> L-Glutamate + NADH + H+ (R00707, EC 1.2.1.88). Catalysed by RHH-type transcriptional regulator, proline utilization regulon repressor / proline dehydrogenase / delta 1-pyrroline-5-carboxylate dehydrogenase: BSZ04_04605.
* (S)-1-Pyrroline-5-carboxylate <=> L-Glutamate. (S)-1-Pyrroline-5-carboxylate + NADP+ + 2 H2O <=> L-Glutamate + NADPH + H+ (R00708, EC 1.2.1.88). Catalysed by RHH-type transcriptional regulator, proline utilization regulon repressor / proline dehydrogenase / delta 1-pyrroline-5-carboxylate dehydrogenase: BSZ04_04605.
* L-Alanine <=> Pyruvate. L-Alanine + 2-Oxoglutarate <=> Pyruvate + L-Glutamate (R00258, EC 2.6.1.2). Catalysed by alanine-synthesizing transaminase: BSZ04_18590.
* Pyruvate => L-Alanine. L-Alanine + NAD+ + H2O <=> Pyruvate + Ammonia + NADH + H+ (R00396, EC 1.4.1.1). Catalysed by alanine dehydrogenase: BSZ04_13375.
* L-Alanine => Pyruvate. L-Alanine + Glyoxylate <=> Pyruvate + Glycine (R00369, EC 2.6.1.44). Catalysed by alanine-glyoxylate transaminase / serine-glyoxylate transaminase / serine-pyruvate transaminase: BSZ04_09825.
* L-Aspartate <=> Oxaloacetate. L-Aspartate + 2-Oxoglutarate <=> Oxaloacetate + L-Glutamate (R00355, EC 2.6.1.1). Catalysed by aspartate aminotransferase: BSZ04_08280.
* L-Aspartate => Oxaloacetate. L-Aspartate + H2O + Oxygen <=> Oxaloacetate + Ammonia + Hydrogen peroxide (R00357, EC 1.4.3.16). Catalysed by L-aspartate oxidase: BSZ04_10570.
* L-Asparagine => L-Aspartate. L-Asparagine + H2O <=> L-Aspartate + Ammonia (R00485, EC 3.5.1.1). Catalysed by L-asparaginase: BSZ04_12765; L-asparaginase / beta-aspartyl-peptidase: BSZ04_09455.
* L-Aspartate => Fumarate. L-Aspartate <=> Fumarate + Ammonia (R00490, EC 4.3.1.1). Catalysed by aspartate ammonia-lyase: BSZ04_09035.
* L-Aspartate <=> L-Asparagine. ATP + L-Aspartate + L-Glutamine + H2O <=> AMP + Diphosphate + L-Asparagine + L-Glutamate (R00578, EC 6.3.5.4). Catalysed by asparagine synthase (glutamine-hydrolysing): asnB (BSZ04_19265).
* L-Aspartate => N6-(1,2-Dicarboxyethyl)-AMP. GTP + IMP + L-Aspartate <=> GDP + Orthophosphate + N6-(1,2-Dicarboxyethyl)-AMP (R01135, EC 6.3.4.4). Catalysed by adenylosuccinate synthase: BSZ04_06145, BSZ04_09330.
* N6-(1,2-Dicarboxyethyl)-AMP => Fumarate. N6-(1,2-Dicarboxyethyl)-AMP <=> Fumarate + AMP (R01083, EC 4.3.2.2). Catalysed by adenylosuccinate lyase: BSZ04_13490.
* L-Aspartate => N-Carbamoyl-L-aspartate. Carbamoyl phosphate + L-Aspartate <=> Orthophosphate + N-Carbamoyl-L-aspartate (R01397, EC 2.1.3.2). Catalysed by aspartate carbamoyltransferase catalytic subunit: BSZ04_10120; aspartate carbamoyltransferase regulatory subunit: BSZ04_10115.
* L-Aspartate => N-(L-Arginino)succinate. ATP + L-Citrulline + L-Aspartate <=> AMP + Diphosphate + N-(L-Arginino)succinate (R01954, EC 6.3.4.5). Catalysed by argininosuccinate synthase: BSZ04_09575.
* N-(L-Arginino)succinate => Fumarate. N-(L-Arginino)succinate <=> Fumarate + L-Arginine (R01086, EC 4.3.2.1). Catalysed by argininosuccinate lyase / amino-acid N-acetyltransferase: BSZ04_09580.

[Compounds on the reference map, across all species]
Ammonia; Pyruvate; L-Glutamate; 2-Oxoglutarate; Oxaloacetate; L-Alanine; Succinate; L-Aspartate; L-Glutamine; Fumarate; L-Asparagine; Citrate; Carbamoyl phosphate; Succinate semialdehyde; 4-Aminobutanoate; D-Glucosamine 6-phosphate; D-Aspartate; N-Carbamoyl-L-aspartate; 2-Oxoglutaramate; N-Acetyl-L-aspartate; 2-Oxosuccinamate; 5-Phosphoribosylamine; N-(L-Arginino)succinate; N6-(1,2-Dicarboxyethyl)-AMP; (S)-1-Pyrroline-5-carboxylate; N-Acetylaspartylglutamate; beta-Citryl-L-glutamate; N-Acetylaspartylglutamylglutamate

[Related pathways]
* Glycolysis / Gluconeogenesis; Citrate cycle (TCA cycle); Arginine biosynthesis; Purine metabolism; Pyrimidine metabolism; Glycine, serine and threonine metabolism; Monobactam biosynthesis; Lysine biosynthesis; Arginine and proline metabolism; Histidine metabolism; beta-Alanine metabolism; Cyanoamino acid metabolism; D-Amino acid metabolism; Glutathione metabolism; Amino sugar and nucleotide sugar metabolism; Pyruvate metabolism; Glyoxylate and dicarboxylate metabolism; Butanoate metabolism; C5-Branched dibasic acid metabolism; Nicotinate and nicotinamide metabolism; Pantothenate and CoA biosynthesis; Porphyrin metabolism; Nitrogen metabolism
